# Kcnn4
Organism: Rattus norvegicus (translated from human by orthology)
Evidence: text mining, prediction, high-throughput screens or automatic expansion of pathway diagrams; not curated as such by hand
Identifier: A1A5N3

Text-mined or predicted regulation:
- Transcription factors without a cited paper, each regulates transcription of Kcnn4: A0A8I5ZJF5, A0A8I5ZW83, Crem, Fosl1, Foxk2, Maf, Maz, Mynn, Neurod1, Nfe2, Nr4a1, Pax5, Smad1, Tcf7l2, Zeb2, Zkscan1, Znf24 [ReMap, DoRothEA confidence D]; A0A8I5ZMQ8 [ENCODE-proximal, PAZAR, DoRothEA confidence D]; Egr1, Ets1, Foxp1, Prdm14, Tp53, Zfp263 [PAZAR, DoRothEA confidence D]; Fos, Tfap2c [HOCOMOCO, PAZAR, DoRothEA confidence C]; Klf1 [JASPAR, ReMap, DoRothEA confidence C]; Klf5, Lyl1, Tcf3 [ARACNe-GTEx, ReMap, DoRothEA confidence C]